Organism: Rhodobacter xanthinilyticus. Proteins placed by automatic annotation (unreviewed entries).

Member: 3-deoxy-8-phosphooctulonate synthase (EC 2.5.1.55). Genes: kdsA (LPB142_01175, A0A1D9M8A3)
  D-arabinose 5-phosphate + phosphoenolpyruvate + H2O = 3-deoxy-alpha-D-manno-2-octulosonate-8-phosphate + phosphate [RHEA:14053]

Pathway: lipopolysaccharide biosynthesis (bacterial outer membrane biogenesis) in Rhodobacter xanthinilyticus.
